2763654.3 (emmamglass/ProbioticsAndWomensHealth): Sulfur metabolism
Organism: Luoshenia tenuis
3 reactions and 2 genes.
The model file names no subsystems; reactions are grouped by the subsystem or pathway that their identifiers have in BiGG, VMH, KEGG or MetaCyc, so a group may be only a fragment of its pathway.
Gene identifiers with a prefix, such as pam:PANA_1376, appear to be sequence matches in KEGG and can belong to other species.

reaction | equation | compartment | EC | gene rule | PMID
alkanesulfonate, reduced-FMN:oxygen oxidoreductase | Alkanesulfonate + O2 + FMNH2 <-> RCHO + H2O + FMN + Sulfite | cytosol | 1.14.14.5 | pam:PANA_1376 | -
3'-Phospho-5'-Adenylyl Sulfate 3'-Phosphohydrolase | H2O + 3-phosphoadenylylsulfate -> Phosphate + APS | cytosol | 3.1.3.7 | thep:DYI95_005080 | -
L-Homocysteine Hydrogen-Sulfide-Lyase (Deaminating; 2-Oxobutanoate-Forming) | H2O + Homocysteine -> NH3 + H+ + 2-Oxobutyrate + H2S | cytosol | 4.4.1.2 | - | -